# Endocrine resistance - Sus scrofa (pig)
KEGG pathway ssc01522
Organism: Sus scrofa (pig) (Eukaryotes > Animals > Mammals > Artiodactyla)
The steps and any description are KEGG's general ones. This genome's genes are matched to them by orthology.
Class: Human Diseases > Drug resistance: antineoplastic

Endocrine therapy is a key treatment strategy to control or eradicate hormone-responsive breast cancer. The most commonly used endocrine therapy agents are selective estrogen receptor modulators (SERMs, e.g. tamoxifen), estrogen synthesis inhibitors (e.g. aromatase inhibitors (AIs) such as anastrozole, letrozole, and exemestane), and selective estrogen receptor down-regulators (SERDs, e.g. fulvestrant). However, resistance to these agents has become a major clinical obstacle. Mechanisms of endocrine resistance include loss of ER-alpha expression, altered expression of coactivators or coregulators that play a critical role in ER-mediated gene transcription, ligand-independent growth factor signaling cascades that activate kinases and ER-phosphorylation, altered availability of active tamoxifen metabolites regulated by drug-metabolizing enzymes, such as CYP2D6, and deregulation of the cell cycle and apoptotic machinery.

Interactions and regulation (reference wiring, genes placed by orthology)
Key: -> activation, -| inhibition, => induced expression, =| repressed expression, --- binding, -+- dissociation, ..> indirect effect, -/- lost interaction, ... state change.
Endoxifen -| ESR1/ESR2
Fulvestrant (JAN/USP/INN) -| ESR1/ESR2
Estradiol-17beta -/- ESR1/ESR2
ESR1/ESR2 --- NCOA3 group (NCOA3, MED1, CARM1, 106509183 [CARM1])
Estradiol-17beta -> GPER1
GPER1 -> GNAS
GNAS -> SRC; ADCY1 group (ADCY1, ADCY2, ADCY3, ADCY8, ADCY4, ADCY5, ADCY6, ADCY7, ADCY9)
SRC -> MMP2/MMP9
MMP2/MMP9 -> HBEGF
HBEGF -> HBEGF
HBEGF -> EGFR
EGFR -> SHC1 group (SHC1, SHC2, SHC3, SHC4); PIK3CD group (PIK3CD, PIK3CA, PIK3CB, PIK3CG, PIK3R3, PIK3R1, PIK3R2, PIK3R5)
SHC1 group -> GRB2
GRB2 -> SOS2/SOS1
SOS2/SOS1 -> HRAS/KRAS/NRAS
HRAS/KRAS/NRAS -> ARAF/BRAF/RAF1
ARAF/BRAF/RAF1 -> MAP2K1/MAP2K2 (phosphorylation)
MAP2K1/MAP2K2 -> MAPK1/MAPK3 (phosphorylation)
MAPK1/MAPK3 -> JUN; FOS (phosphorylation)
PIK3CD group -> AKT1/AKT2/AKT3 (indirect effect)
AKT1/AKT2/AKT3 -> MTOR (indirect effect)
MTOR -> RPS6KB1/RPS6KB2
RPS6KB1/RPS6KB2 -> NCOA3 group; ESR1/ESR2; FOS/JUN/SP1 (phosphorylation)
NCOA3 group --- FOS/JUN/SP1
ADCY1 group -> 3',5'-Cyclic AMP
3',5'-Cyclic AMP -> PRKACB/PRKACA
PRKACB/PRKACA -| ARAF/BRAF/RAF1 (phosphorylation)
PRKACB/PRKACA -> ESR1/ESR2; NCOA3 group; FOS/JUN/SP1; RPS6KB1/RPS6KB2 (phosphorylation)
ESR1/ESR2 --- NCOR1
IGF1 -> IGF1R
IGF1R -> SHC1 group; PIK3CD group
GPER1 --- PTK2; SRC
PTK2 --- SRC
PTK2 -> PIK3CD group
Tamoxifen (INN) -> GPER1
ERBB2 -> SHC1 group; PIK3CD group
NCOA3 group --- SRC
SRC -> ESR1/ESR2; NCOA3 group; FOS/JUN/SP1 (phosphorylation)
MAPK13 group (MAPK13, MAPK14, MAPK11, MAPK12) -> ESR1/ESR2; NCOA3 group; FOS/JUN/SP1 (phosphorylation)
JAG1/JAG2 -> NOTCH1 group (NOTCH1, NOTCH2, NOTCH3, NOTCH4)
BCL2 -| BAX; BAD; BIK
MAPK10/MAPK9/MAPK8 -> ESR1/ESR2; NCOA3 group; FOS/JUN/SP1 (phosphorylation)
MDM2 -| TP53
TP53 -> CDKN2C; CDKN1A; CDKN1B
CDKN1A -| CDK4
CDK4 -| RB1
RB1 -| E2F1/E2F2/E2F3
CDKN1B -| CDK4
CDKN2C -| CDK4
CCND1 -> CDK4
DLL4/DLL3/DLL1 -> NOTCH1 group

Genes
PIK3CD (100518131): phosphatidylinositol 4,5-bisphosphate 3-kinase catalytic subunit delta isoform isoform X1 [K00922; EC 2.7.1.153]
PIK3CA (100621789): phosphatidylinositol 4,5-bisphosphate 3-kinase catalytic subunit alpha isoform [K00922; EC 2.7.1.153]
PIK3CB (100622559): phosphatidylinositol 4,5-bisphosphate 3-kinase catalytic subunit beta isoform isoform X1 [K00922; EC 2.7.1.153]
PIK3CG (396979): phosphatidylinositol 4,5-bisphosphate 3-kinase catalytic subunit gamma isoform [K00922; EC 2.7.1.153]
MMP2 (397391): 72 kDa type IV collagenase precursor [K01398; EC 3.4.24.24]
MMP9 (654325): matrix metalloproteinase-9 precursor [K01403; EC 3.4.24.35]
CDK4 (100144492): cyclin-dependent kinase 4 [K02089; EC 2.7.11.22]
BAD (100521065): LOW QUALITY PROTEIN: bcl2-associated agonist of cell death [K02158]
BAX (396633): apoptosis regulator BAX isoform X1 [K02159]
BCL2 (100049703): apoptosis regulator Bcl-2 isoform X1 [K02161]
NOTCH1 (110258061): neurogenic locus notch homolog protein 1 [K02599]
PIK3R3 (100511937): phosphatidylinositol 3-kinase regulatory subunit gamma isoform X1 [K02649]
PIK3R1 (100623707): phosphatidylinositol 3-kinase regulatory subunit alpha isoform X2 [K02649]
PIK3R2 (100739510): phosphatidylinositol 3-kinase regulatory subunit beta [K02649]
PIK3R5 (396851): phosphoinositide 3-kinase regulatory subunit 5 [K02649]
HRAS (110259208): GTPase HRas isoform X1 [K02833]
SOS2 (100156602): son of sevenless homolog 2 [K03099]
SOS1 (100520187): son of sevenless homolog 1 isoform X1 [K03099]
GPER1 (100521003): G-protein coupled estrogen receptor 1 [K04246]
PRKACB (100623628): cAMP-dependent protein kinase catalytic subunit beta isoform X1 [K04345; EC 2.7.11.11]
PRKACA (397652): cAMP-dependent protein kinase catalytic subunit alpha isoform X1 [K04345; EC 2.7.11.11]
EGFR (397070): epidermal growth factor receptor precursor [K04361; EC 2.7.10.1]
GRB2 (100192436): growth factor receptor-bound protein 2 [K04364]
BRAF (100514612): serine/threonine-protein kinase B-raf isoform X6 [K04365; EC 2.7.11.1]
RAF1 (100737448): RAF proto-oncogene serine/threonine-protein kinase isoform X1 [K04366; EC 2.7.11.1]
MAP2K1 (100233191): dual specificity mitogen-activated protein kinase kinase 1 [K04368; EC 2.7.12.2]
MAP2K2 (100525505): dual specificity mitogen-activated protein kinase kinase 2 [K04369; EC 2.7.12.2]
MAPK1 (100153927): mitogen-activated protein kinase 1 [K04371; EC 2.7.11.24]
MAPK3 (445013): mitogen-activated protein kinase 3 [K04371; EC 2.7.11.24]
FOS (100144486): proto-oncogene c-Fos [K04379]
MAPK10 (100521736): mitogen-activated protein kinase 10 isoform X3 [K04440; EC 2.7.11.24]
MAPK9 (396609): mitogen-activated protein kinase 9 isoform X4 [K04440; EC 2.7.11.24]
MAPK8 (396610): mitogen-activated protein kinase 8 isoform X1 [K04440; EC 2.7.11.24]
MAPK13 (100155841): mitogen-activated protein kinase 13 isoform X1 [K04441; EC 2.7.11.24]
MAPK14 (100156630): mitogen-activated protein kinase 14 isoform X1 [K04441; EC 2.7.11.24]
MAPK11 (110260605): mitogen-activated protein kinase 11 isoform X1 [K04441; EC 2.7.11.24]
MAPK12 (574062): mitogen-activated protein kinase 12 [K04441; EC 2.7.11.24]
JUN (396913): transcription factor AP-1 [K04448]
TP53 (397276): cellular tumor antigen p53 [K04451]
AKT1 (100126861): RAC-alpha serine/threonine-protein kinase [K04456; EC 2.7.11.1]
AKT2 (100127478): RAC-beta serine/threonine-protein kinase [K04456; EC 2.7.11.1]
AKT3 (100513811): RAC-gamma serine/threonine-protein kinase [K04456; EC 2.7.11.1]
CCND1 (100738589): G1/S-specific cyclin-D1 [K04503]
GNAS (100049657): SCG6 (secretogranin VI) isoform SCG6 [K04632]
NCOR1 (100628075): LOW QUALITY PROTEIN: nuclear receptor corepressor 1 [K04650]
SP1 (396575): transcription factor Sp1 isoform X1 [K04684]
RPS6KB1 (100127158): ribosomal protein S6 kinase beta-1 isoform X1 [K04688; EC 2.7.11.1]
RPS6KB2 (100512153): ribosomal protein S6 kinase beta-2 isoform X1 [K04688; EC 2.7.11.1]
ERBB2 (100516641): receptor tyrosine-protein kinase erbB-2 precursor [K05083; EC 2.7.10.1]
IGF1R (397350): insulin-like growth factor 1 receptor precursor [K05087; EC 2.7.10.1]
IGF1 (397491): insulin-like growth factor I precursor [K05459]
ABCB11 (100518154): bile salt export pump isoform X1 [K05664]
SRC (100154503): proto-oncogene tyrosine-protein kinase Src isoform X3 [K05704; EC 2.7.10.2]
PTK2 (102167153): focal adhesion kinase 1 isoform X1 [K05725; EC 2.7.10.2]
CARM1 (100294705): histone-arginine methyltransferase CARM1 isoform X1 [K05931; EC 2.1.1.319]
106509183: histone-arginine methyltransferase CARM1-like isoform X1 [K05931; EC 2.1.1.319]
DLL4 (100152163): delta-like protein 4 precursor [K06051]
DLL3 (100520433): delta-like protein 3 [K06051]
DLL1 (100620481): delta-like protein 1 isoform X1 [K06051]
JAG1 (100156773): protein jagged-1 isoform X2 [K06052]
SHC1 (100156321): SHC-transforming protein 1 isoform X2 [K06279]
RB1 (100151828): retinoblastoma-associated protein [K06618]
E2F3 (100154407): transcription factor E2F3 isoform X1 [K06620]
CDKN2C (100515210): cyclin-dependent kinase inhibitor 2C [K06622]
CDKN1B (397584): cyclin-dependent kinase inhibitor 1B [K06624]
CDKN1A (100152215): LOW QUALITY PROTEIN: cyclin-dependent kinase inhibitor 1 [K06625]
MDM2 (100125959): E3 ubiquitin-protein ligase Mdm2 [K06643; EC 2.3.2.27]
MTOR (100127359): serine/threonine-protein kinase mTOR [K07203; EC 2.7.11.1]
KRAS (100518251): GTPase KRas isoform X2 [K07827]
NRAS (100739349): GTPase NRas precursor [K07828]
ADCY1 (100624934): adenylate cyclase type 1 [K08041; EC 4.6.1.1]
ADCY2 (100517503): LOW QUALITY PROTEIN: adenylate cyclase type 2 [K08042; EC 4.6.1.1]
ADCY3 (100514402): adenylate cyclase type 3 [K08043; EC 4.6.1.1]
ADCY8 (100622999): adenylate cyclase type 8 isoform X1 [K08043, K08048; EC 4.6.1.1, 4.6.1.1]
ADCY4 (100152067): adenylate cyclase type 4 [K08044; EC 4.6.1.1]
ADCY5 (100155970): adenylate cyclase type 5 isoform X1 [K08045; EC 4.6.1.1]
ADCY6 (100522613): LOW QUALITY PROTEIN: adenylate cyclase type 6 [K08046; EC 4.6.1.1]
ADCY7 (100620994): adenylate cyclase type 7 isoform X1 [K08047; EC 4.6.1.1]
ADCY9 (100625423): adenylate cyclase type 9 isoform X1 [K08049; EC 4.6.1.1]
HBEGF (397564): proheparin-binding EGF-like growth factor precursor [K08523]
ESR1 (397435): estrogen receptor [K08550]
ESR2 (396697): estrogen receptor beta [K08551]
ARAF (397601): serine/threonine-protein kinase A-Raf [K08845; EC 2.7.11.1]
E2F2 (110261113): transcription factor E2F2 [K09389]
NCOA3 (100135659): nuclear receptor coactivator 3 [K11256; EC 2.3.1.48]
MED1 (100513621): mediator of RNA polymerase II transcription subunit 1 isoform X2 [K15144]
SHC2 (110259382): SHC-transforming protein 2 [K17447]
SHC3 (102164918): SHC-transforming protein 3 isoform X1 [K17448]
SHC4 (100526147): SHC-transforming protein 4 isoform X1 [K17449]
E2F1 (100153846): transcription factor E2F1 [K17454]
BIK (100620827): Bcl-2-interacting killer [K18452]
NOTCH2 (100153369): neurogenic locus notch homolog protein 2 isoform X1 [K20994]
NOTCH3 (102158881): neurogenic locus notch homolog protein 3 [K20995]
NOTCH4 (100144522): neurogenic locus notch homolog protein 4 precursor [K20996]
JAG2 (100522743): protein jagged-2 isoform X1 [K21635]
